Carbon fixation in photosynthetic organisms - Sulfitobacter pontiacus
KEGG pathway spot00710
Organism: Sulfitobacter pontiacus (Prokaryotes > Bacteria > Alphaproteobacteria > Sulfitobacter)
Genes are placed on KEGG's reference pathway by orthology. The organism may not use every step.
Only part of this genome's gene assignments is listed here.
Class: Metabolism > Energy metabolism

CAM (Crassulacean acid metabolism), light (module M00169, complete in this genome)
Step 1: (S)-Malate <=> Pyruvate + CO2. (S)-Malate + NADP+ <=> Pyruvate + CO2 + NADPH + H+ (R00216, EC 1.1.1.40). Catalysed by malate dehydrogenase (oxaloacetate-decarboxylating)(NADP+): G6548_02140, G6548_13015.
Step 2: Pyruvate => Phosphoenolpyruvate. ATP + Pyruvate + Orthophosphate <=> AMP + Phosphoenolpyruvate + Diphosphate (R00206, EC 2.7.9.1). Catalysed by pyruvate, orthophosphate dikinase: G6548_11755.

Reductive pentose phosphate cycle (Calvin cycle) (module M00165, partly present)
Step 1: CO2 + D-Ribulose 1,5-bisphosphate => 3-Phospho-D-glycerate. Reaction R00024.
Step 2: 3-Phospho-D-glycerate => 3-Phospho-D-glyceroyl phosphate. ATP + 3-Phospho-D-glycerate <=> ADP + 3-Phospho-D-glyceroyl phosphate (R01512, EC 2.7.2.3). Catalysed by phosphoglycerate kinase: G6548_08250.
Step 3: 3-Phospho-D-glyceroyl phosphate => D-Glyceraldehyde 3-phosphate. D-Glyceraldehyde 3-phosphate + Orthophosphate + NAD+ <=> 3-Phospho-D-glyceroyl phosphate + NADH + H+ (R01061, EC 1.2.1.12). Catalysed by glyceraldehyde 3-phosphate dehydrogenase (phosphorylating): gap (G6548_08355), gap (G6548_08365).
Step 4: D-Glyceraldehyde 3-phosphate <=> Glycerone phosphate (R01015, EC 5.3.1.1). Catalysed by triosephosphate isomerase (TIM): G6548_08520.
Step 5: D-Glyceraldehyde 3-phosphate + Glycerone phosphate => D-Fructose 1,6-bisphosphate. D-Fructose 1,6-bisphosphate <=> Glycerone phosphate + D-Glyceraldehyde 3-phosphate (R01068, EC 4.1.2.13). Catalysed by fructose-bisphosphate aldolase, class I: G6548_10240.
Step 6: D-Fructose 1,6-bisphosphate => D-Fructose 6-phosphate. D-Fructose 1,6-bisphosphate + H2O <=> D-Fructose 6-phosphate + Orthophosphate (R00762, EC 3.1.3.11). Catalysed by fructose-1,6-bisphosphatase I: G6548_07330.
Step 7: D-Fructose 6-phosphate + D-Glyceraldehyde 3-phosphate <=> D-Erythrose 4-phosphate + D-Xylulose 5-phosphate (R01067, EC 2.2.1.1). Catalysed by transketolase: tkt (G6548_08380).
Step 8: D-Erythrose 4-phosphate + Glycerone phosphate => Sedoheptulose 1,7-bisphosphate. Sedoheptulose 1,7-bisphosphate <=> Glycerone phosphate + D-Erythrose 4-phosphate (R01829, EC 4.1.2.13). Catalysed by fructose-bisphosphate aldolase, class I: G6548_10240.
Step 9: From the product of step 7: D-Erythrose 4-phosphate + D-Fructose 6-phosphate => Sedoheptulose 7-phosphate + D-Glyceraldehyde 3-phosphate. Sedoheptulose 7-phosphate + D-Glyceraldehyde 3-phosphate <=> D-Erythrose 4-phosphate + D-Fructose 6-phosphate (R08575, EC 2.2.1.2). Catalysed by transaldolase: fsa (G6548_04440).
Step 10: From the product of step 8: Sedoheptulose 1,7-bisphosphate => Sedoheptulose 7-phosphate. Reaction R01845.
Step 11: Sedoheptulose 7-phosphate + D-Glyceraldehyde 3-phosphate <=> D-Ribose 5-phosphate + D-Xylulose 5-phosphate (R01641, EC 2.2.1.1). Catalysed by transketolase: tkt.
Step 12: D-Ribose 5-phosphate <=> D-Ribulose 5-phosphate (R01056, EC 5.3.1.6). Catalysed by ribose 5-phosphate isomerase A: rpiA (G6548_07220).
Step 13: From the product of step 11: D-Xylulose 5-phosphate => D-Ribulose 5-phosphate. D-Ribulose 5-phosphate <=> D-Xylulose 5-phosphate (R01529, EC 5.1.3.1). Catalysed by ribulose-phosphate 3-epimerase: G6548_05465.
Step 14: D-Ribulose 5-phosphate => D-Ribulose 1,5-bisphosphate. Reaction R01523.

Further reactions
* Oxaloacetate => (S)-Malate. (S)-Malate + NAD+ <=> Oxaloacetate + NADH + H+ (R00342, EC 1.1.1.37). Catalysed by malate dehydrogenase: mdh (G6548_04160).
* Oxaloacetate => Phosphoenolpyruvate. ATP + Oxaloacetate <=> ADP + Phosphoenolpyruvate + CO2 (R00341, EC 4.1.1.49). Catalysed by phosphoenolpyruvate carboxykinase (ATP): G6548_14165.

Modules complete in this genome
* CAM (Crassulacean acid metabolism), light (M00169)
